Protoporphyrin-IX biosynthesis in Haloferax marinisediminis

Class: Porphyrin-containing compound metabolism. Proteins placed by automatic annotation (unreviewed entries).

Sub-pathway: 5-aminolevulinate from L-glutamyl-tRNA(Glu)
Step 1 of 2: glutamyl-tRNA reductase (EC 1.2.1.70). Genes: hemA (GJR98_06195, A0A6G1Z1D8)
  (S)-4-amino-5-oxopentanoate + tRNA(Glu) + NADP(+) = L-glutamyl-tRNA(Glu) + NADPH + H(+) [RHEA:12344]
Step 2 of 2: glutamate-1-semialdehyde 2,1-aminomutase (EC 5.4.3.8). Genes: hemL (GJR98_03070, A0A6G1Z086)
  (S)-4-amino-5-oxopentanoate = 5-aminolevulinate [RHEA:14265]

Sub-pathway: coproporphyrinogen-III from 5-aminolevulinate
Step 1 of 4: porphobilinogen synthase (EC 4.2.1.24). Genes: hemB (GJR98_03040, A0A6G1YZT3)
  2 5-aminolevulinate = porphobilinogen + 2 H2O + H(+) [RHEA:24064]
